Carbohydrate-active enzymes of one genome, by CAZy family (locus or protein name [GenBank protein]).
Glycoside Hydrolases (GH) in 68 proteins; GlycosylTransferases (GT) in 45 proteins; Polysaccharide Lyases (PL) in 10 proteins; Carbohydrate Esterases (CE) in 4 proteins; Carbohydrate-Binding Modules (CBM) in 11 proteins

GH1
  M667_01850 [AIY12060.1]
GH2
  M667_09795 [AIY13483.1]
  M667_09780 [AIY13480.1]
  M667_09915 [AIY13502.1]
  M667_10630 [AIY13628.1]
  M667_09760 [AIY13477.1]
GH3
  M667_00220 [AIY11771.1]
  M667_12265 [AIY13922.1]
  M667_09880 [AIY15330.1]
  M667_13115 [AIY15370.1]
  M667_00010 [AIY11740.1]
  M667_06400 [AIY12868.1]
GH5
  M667_10975 [AIY13691.1]
  M667_11885 [AIY13855.1]
GH13
  M667_02750 [AIY12220.1]
  M667_09990 [AIY13516.1]
  M667_10680 [AIY13636.1]
  M667_17995 [AIY14904.1]
GH15
  M667_18295 [AIY14958.1]
GH16
  M667_09860 [AIY15329.1]
  M667_00215 [AIY11770.1]
  M667_09675 [AIY13463.1]
  M667_09700 [AIY13468.1]
  M667_09735 [AIY13473.1]
  M667_13010 [AIY14044.1]
  M667_16310 [AIY14612.1]
  M667_19595 [AIY15180.1]
GH20
  M667_18935 [AIY15066.1]
GH23
  M667_18170 [AIY15441.1]
GH23+CBM50+CBM50
  M667_05245 [AIY12656.1]
GH28
  M667_09745 [AIY13475.1]
  M667_09730 [AIY15326.1]
GH29
  M667_09710 [AIY13470.1]
  M667_09690 [AIY13466.1]
  M667_00075 [AIY11747.1]
  M667_09655 [AIY13459.1]
  M667_09715 [AIY13471.1]
GH31
  M667_11320 [AIY13754.1]
GH32
  M667_02530 [AIY12180.1]
GH37
  M667_06910 [AIY12962.1]
GH39
  M667_00015 [AIY15219.1]
GH63
  M667_15755 [AIY14526.1]
GH65
  M667_02755 [AIY12221.1]
  M667_18445 [AIY14984.1]
GH73+CBM50
  M667_01865 [AIY12063.1]
GH82
  M667_16305 [AIY14611.1]
  M667_12460 [AIY13955.1]
GH88
  M667_19790 [AIY15213.1]
GH95
  M667_00030 [AIY15221.1]
GH104
  M667_16455 [AIY14635.1]
GH113
  M667_02575 [AIY12189.1]
GH114
  M667_00640 [AIY11843.1]
GH117
  M667_09910 [AIY13501.1]
  M667_09725 [AIY13472.1]
  M667_19785 [AIY15212.1]
GH127
  M667_19585 [AIY15461.1]
  M667_19600 [AIY15181.1]
GH130
  M667_07355 [AIY13042.1]
GH144
  M667_06390 [AIY12866.1]
  M667_06385 [AIY12865.1]
GH171
  M667_00730 [AIY11859.1]
GH173
  M667_07360 [AIY13043.1]
  M667_07350 [AIY13041.1]
GHnc
  M667_04650 [AIY12546.1]
GT1
  M667_01855 [AIY12061.1]
GT2
  M667_11870 [AIY13853.1]
  M667_17100 [AIY14745.1]
  M667_16990 [AIY14725.1]
  M667_14125 [AIY14239.1]
  M667_02555 [AIY12185.1]
  M667_03005 [AIY12266.1]
  M667_02610 [AIY12196.1]
  M667_19525 [AIY15169.1]
  M667_03540 [AIY12359.1]
  M667_15425 [AIY14463.1]
  M667_10460 [AIY13595.1]
  M667_18215 [AIY14942.1]
  M667_01615 [AIY12024.1]
  M667_17640 [AIY14843.1]
  M667_02605 [AIY12195.1]
  M667_18985 [AIY15075.1]
  M667_05535 [AIY12712.1]
  M667_18980 [AIY15074.1]
GT4
  M667_12270 [AIY13923.1]
  M667_03505 [AIY15262.1]
  M667_03495 [AIY12354.1]
  M667_03520 [AIY12355.1]
  M667_03525 [AIY12356.1]
  M667_05545 [AIY12714.1]
  M667_12365 [AIY13937.1]
  M667_16260 [AIY14603.1]
  M667_16275 [AIY14606.1]
GT5
  M667_03610 (fragment) [AIY12368.1]
  M667_00895 [AIY11888.1]
GT9
  M667_05500 [AIY12705.1]
GT19
  M667_02425 [AIY12163.1]
GT20
  M667_18300 [AIY14959.1]
GT28
  M667_08375 [AIY13226.1]
GT30
  M667_07375 [AIY13046.1]
GT51
  M667_09370 [AIY13405.1]
  M667_08440 [AIY13238.1]
  M667_03905 [AIY12418.1]
  M667_05265 [AIY12660.1]
GT119
  M667_02395 [AIY15247.1]
  M667_08370 [AIY13225.1]
GT121
  M667_05540 [AIY12713.1]
GTnc
  M667_14035 [AIY14222.1]
  M667_11890 [AIY13856.1]
  M667_16960 [AIY14721.1]
PL6
  M667_19655 [AIY15191.1]
  M667_17465 [AIY14814.1]
PL7
  M667_13430 [AIY14111.1]
  M667_17435 [AIY14809.1]
PL12
  M667_19650 [AIY15190.1]
PL17
  M667_17460 [AIY14813.1]
PL33
  M667_00045 [AIY11744.1]
PL40
  M667_00090 [AIY11750.1]
PL43
  M667_00025 [AIY11741.1]
CE6
  M667_07325 [AIY15306.1]
CE11
  M667_17190 [AIY14762.1]
CE14
  M667_13685 [AIY14157.1]
CE20
  M667_19780 [AIY15211.1]
CBM6+CBM47+PL7
  M667_11545 [AIY13797.1]
CBM48+GH13
  M667_11315 [AIY13753.1]
  M667_14550 [AIY15392.1]
CBM50
  M667_11400 [AIY13768.1]
CBM50+CBM50+CBM50+CBM50+CBM50
  M667_10375 [AIY13578.1]
CBM98+CBM48+GH13
  M667_09975 [AIY13514.1]
CBM103+GH16
  M667_00225 [AIY11772.1]

Together, these records describe Cellulophaga baltica NN016038.